Pathway: Porphyrin metabolism - Phalaenopsis equestris
KEGG pathway peq00860
Organism: Phalaenopsis equestris (Eukaryotes > Plants > Monocots > Orchid family)
Derived from the reference map by orthology, which does not show that the pathway is active here.
Class: Metabolism > Metabolism of cofactors and vitamins

Heme biosynthesis, plants and bacteria, glutamate => heme (module M00121, complete in this genome)
(1) L-Glutamate => L-Glutamyl-tRNA(Glu). tRNA(Glu) + L-Glutamate + ATP <=> L-Glutamyl-tRNA(Glu) + Diphosphate + AMP (R05578, EC 6.1.1.17). Catalysed by glutamyl-tRNA synthetase: 110021712, 110031638.
(2) L-Glutamyl-tRNA(Glu) => (S)-4-Amino-5-oxopentanoate. L-Glutamyl-tRNA(Glu) + NADPH + H+ <=> (S)-4-Amino-5-oxopentanoate + tRNA(Glu) + NADP+ (R04109, EC 1.2.1.70). Catalysed by glutamyl-tRNA reductase: 110027674.
(3) (S)-4-Amino-5-oxopentanoate => 5-Aminolevulinate. 5-Aminolevulinate <=> (S)-4-Amino-5-oxopentanoate (R02272, EC 5.4.3.8). Catalysed by glutamate-1-semialdehyde 2,1-aminomutase: 110031912.
(4) 5-Aminolevulinate => Porphobilinogen. 2 5-Aminolevulinate <=> Porphobilinogen + 2 H2O (R00036, EC 4.2.1.24). Catalysed by porphobilinogen synthase: 110024717.
(5) Porphobilinogen => Hydroxymethylbilane. 4 Porphobilinogen + H2O <=> Hydroxymethylbilane + 4 Ammonia (R00084, EC 2.5.1.61). Catalysed by hydroxymethylbilane synthase: 110039234.
(6) Hydroxymethylbilane => Uroporphyrinogen III. Hydroxymethylbilane <=> Uroporphyrinogen III + H2O (R03165, EC 4.2.1.75). Catalysed by uroporphyrinogen-III synthase: 110026630.
(7) Uroporphyrinogen III => Coproporphyrinogen III. Uroporphyrinogen III <=> Coproporphyrinogen III + 4 CO2 (R03197, EC 4.1.1.37). Catalysed by uroporphyrinogen decarboxylase: 110030747, 110035861.
(8) Coproporphyrinogen III => Protoporphyrinogen IX. Coproporphyrinogen III + Oxygen <=> Protoporphyrinogen IX + 2 CO2 + 2 H2O (R03220, EC 1.3.3.3). Catalysed by coproporphyrinogen III oxidase: 110023556.
(9) Protoporphyrinogen IX => Protoporphyrin. Protoporphyrinogen IX + 3 Oxygen <=> Protoporphyrin + 3 Hydrogen peroxide (R03222, EC 1.3.3.4). Catalysed by protoporphyrinogen/coproporphyrinogen III oxidase: 110019933, 110024400.
(10) Protoporphyrin => Heme. Protoporphyrin + Fe2+ <=> Heme + 2 H+ (R00310, EC 4.98.1.1). Catalysed by protoporphyrin/coproporphyrin ferrochelatase: 110018380, 110026113.

Heme biosynthesis, bacteria, glutamyl-tRNA => coproporphyrin III => heme (module M00926, partly present)
(1) L-Glutamyl-tRNA(Glu) => (S)-4-Amino-5-oxopentanoate. Reaction R04109 (110027674), as in step 2 of module M00121.
(2) (S)-4-Amino-5-oxopentanoate => 5-Aminolevulinate. Reaction R02272 (110031912), as in step 3 of module M00121.
(3) 5-Aminolevulinate => Porphobilinogen. Reaction R00036 (110024717), as in step 4 of module M00121.
(4) Porphobilinogen => Hydroxymethylbilane. Reaction R00084 (110039234), as in step 5 of module M00121.
(5) Hydroxymethylbilane => Uroporphyrinogen III. Reaction R03165 (110026630), as in step 6 of module M00121.
(6) Uroporphyrinogen III => Coproporphyrinogen III. Reaction R03197 (110030747, 110035861), as in step 7 of module M00121.
(7) Coproporphyrinogen III => Coproporphyrin III. Coproporphyrinogen III + 3 Oxygen <=> Coproporphyrin III + 3 Hydrogen peroxide (R04178, EC 1.3.3.15). Catalysed by protoporphyrinogen/coproporphyrinogen III oxidase: 110019933, 110024400.
(8) Coproporphyrin III => Fe-coproporphyrin III. Fe-coproporphyrin III + 2 H+ <=> Coproporphyrin III + Fe2+ (R11329, EC 4.99.1.9). Catalysed by protoporphyrin/coproporphyrin ferrochelatase: 110018380, 110026113.
(9) Fe-coproporphyrin III => Heme. Reaction R11522. No gene is listed for this step.

Siroheme biosynthesis, glutamyl-tRNA => siroheme (module M00846, partly present)
(1) L-Glutamyl-tRNA(Glu) => (S)-4-Amino-5-oxopentanoate. Reaction R04109 (110027674), as in step 2 of module M00121.
(2) (S)-4-Amino-5-oxopentanoate => 5-Aminolevulinate. Reaction R02272 (110031912), as in step 3 of module M00121.
(3) 5-Aminolevulinate => Porphobilinogen. Reaction R00036 (110024717), as in step 4 of module M00121.
(4) Porphobilinogen => Hydroxymethylbilane. Reaction R00084 (110039234), as in step 5 of module M00121.
(5) Hydroxymethylbilane => Uroporphyrinogen III. Reaction R03165 (110026630), as in step 6 of module M00121.
(6) Uroporphyrinogen III => Precorrin 2. 2 S-Adenosyl-L-methionine + Uroporphyrinogen III <=> 2 S-Adenosyl-L-homocysteine + Precorrin 2 (R03194, EC 2.1.1.107). Catalysed by uroporphyrin-III C-methyltransferase: 110022862, 110026562.
(7) Precorrin 2 => Sirohydrochlorin. Reaction R03947. No gene is listed for this step.
(8) Sirohydrochlorin => Siroheme. Siroheme + 2 H+ <=> Fe2+ + Sirohydrochlorin (R02864, EC 4.99.1.4). Catalysed by sirohydrochlorin ferrochelatase: 110021992.

Further reactions
  Uroporphyrinogen I => Coproporphyrinogen I. Uroporphyrinogen I <=> Coproporphyrinogen I + 4 CO2 (R04972, EC 4.1.1.37). Catalysed by uroporphyrinogen decarboxylase: 110030747, 110035861.
  Protoporphyrin => Magnesium protoporphyrin. ATP + Protoporphyrin + Magnesium cation + H2O <=> ADP + Orthophosphate + Magnesium protoporphyrin + 2 H+ (R03877, EC 6.6.1.1). Catalysed by magnesium chelatase subunit H: 110026682; magnesium chelatase subunit D: 110028323; magnesium chelatase subunit I: 110022589.
  Magnesium protoporphyrin => Magnesium protoporphyrin monomethyl ester. S-Adenosyl-L-methionine + Magnesium protoporphyrin <=> S-Adenosyl-L-homocysteine + Magnesium protoporphyrin monomethyl ester (R04237, EC 2.1.1.11). Catalysed by magnesium-protoporphyrin O-methyltransferase: 110018029.
  Magnesium protoporphyrin monomethyl ester => 13(1)-Hydroxy-magnesium-protoporphyrin IX 13-monomethyl ester. Magnesium protoporphyrin monomethyl ester + NADPH + H+ + Oxygen <=> 13(1)-Hydroxy-magnesium-protoporphyrin IX 13-monomethyl ester + NADP+ + H2O (R06265, EC 1.14.13.81). Catalysed by magnesium-protoporphyrin IX monomethyl ester (oxidative) cyclase: 110028095.
  13(1)-Hydroxy-magnesium-protoporphyrin IX 13-monomethyl ester => 13(1)-Oxo-magnesium-protoporphyrin IX 13-monomethyl ester. 13(1)-Hydroxy-magnesium-protoporphyrin IX 13-monomethyl ester + NADPH + H+ + Oxygen <=> 13(1)-Oxo-magnesium-protoporphyrin IX 13-monomethyl ester + NADP+ + 2 H2O (R06266, EC 1.14.13.81). Catalysed by magnesium-protoporphyrin IX monomethyl ester (oxidative) cyclase: 110028095.
  13(1)-Oxo-magnesium-protoporphyrin IX 13-monomethyl ester => Divinylprotochlorophyllide. 13(1)-Oxo-magnesium-protoporphyrin IX 13-monomethyl ester + NADPH + H+ + Oxygen <=> Divinylprotochlorophyllide + NADP+ + 2 H2O (R06267, EC 1.14.13.81). Catalysed by magnesium-protoporphyrin IX monomethyl ester (oxidative) cyclase: 110028095.
  Protochlorophyllide => Chlorophyllide. Chlorophyllide + NADP+ <=> Protochlorophyllide + NADPH + H+ (R03845, EC 1.3.1.33). Catalysed by protochlorophyllide reductase: 110033798.
  Chlorophyllide => Chlorophyll a. Chlorophyllide + Phytyl diphosphate <=> Chlorophyll a + Diphosphate (R06284, EC 2.5.1.62). Catalysed by chlorophyll/bacteriochlorophyll a synthase: 110023188.
  Chlorophyll a => Chlorophyllide. Chlorophyll a + H2O <=> Chlorophyllide + Phytol (R05618, EC 3.1.1.14). Catalysed by chlorophyllase: 110032436.
  Chlorophyllide => 7(1)-Hydroxychlorophyllide a. Chlorophyllide + Oxygen + NADPH + H+ <=> 7(1)-Hydroxychlorophyllide a + H2O + NADP+ (R08203, EC 1.14.13.122). Catalysed by chlorophyllide a oxygenase: 110035673.
  7(1)-Hydroxychlorophyllide a => Chlorophyllide b. 7(1)-Hydroxychlorophyllide a + Oxygen + NADPH + H+ <=> Chlorophyllide b + 2 H2O + NADP+ (R08204, EC 1.14.13.122). Catalysed by chlorophyllide a oxygenase: 110035673.
  Chlorophyllide b => 7(1)-Hydroxychlorophyllide a. 7(1)-Hydroxychlorophyllide a + NAD+ <=> Chlorophyllide b + NADH + H+ (R08914, EC 1.1.1.294). Catalysed by chlorophyll(ide) b reductase: 110019871, 110030692.
  Chlorophyllide => Pheophorbide a. Chlorophyllide + 2 H+ <=> Pheophorbide a + Magnesium cation (R09033, EC 4.99.1.10). Catalysed by magnesium dechelatase: 110019890, 110025696.
  Pheophorbide a => Red chlorophyll catabolite. Pheophorbide a + 2 Reduced ferredoxin + 2 H+ + Oxygen <=> Red chlorophyll catabolite + 2 Oxidized ferredoxin (R08921, EC 1.14.15.17). Catalysed by pheophorbide a oxygenase: 110024671.
  Red chlorophyll catabolite => Primary fluorescent chlorophyll catabolite. Primary fluorescent chlorophyll catabolite + 2 Oxidized ferredoxin <=> Red chlorophyll catabolite + 2 Reduced ferredoxin + 2 H+ (R09032, EC 1.3.7.12). Catalysed by red chlorophyll catabolite reductase: 110027504.
  Bacteriochlorophyllide b => Geranylgeranyl bacteriochlorophyllide b. Bacteriochlorophyllide b + Geranylgeranyl diphosphate <=> Geranylgeranyl bacteriochlorophyllide b + Diphosphate (R11517, EC 2.5.1.133). Catalysed by chlorophyll/bacteriochlorophyll a synthase: 110023188.
  Geranylgeranyl bacteriochlorophyllide b => Bacteriochlorophyll b. Geranylgeranyl bacteriochlorophyllide b + 3 NADPH + 3 H+ <=> Bacteriochlorophyll b + 3 NADP+ (R11518, EC 1.3.1.111). Catalysed by geranylgeranyl diphosphate/geranylgeranyl-bacteriochlorophyllide a reductase: 110032603.
  Bacteriochlorophyllide a => Geranylgeranyl bacteriochlorophyllide a. Geranylgeranyl diphosphate + Bacteriochlorophyllide a <=> Geranylgeranyl bacteriochlorophyllide a + Diphosphate (R11514, EC 2.5.1.133). Catalysed by chlorophyll/bacteriochlorophyll a synthase: 110023188.
  Geranylgeranyl bacteriochlorophyllide a => Bacteriochlorophyll a. Bacteriochlorophyll a + 3 NADP+ <=> Geranylgeranyl bacteriochlorophyllide a + 3 NADPH + 3 H+ (R11226, EC 1.3.1.111). Catalysed by geranylgeranyl diphosphate/geranylgeranyl-bacteriochlorophyllide a reductase: 110032603.
  Chlorophyllide b => 7(1)-Hydroxychlorophyllide a. 7(1)-Hydroxychlorophyllide a + NADP+ <=> Chlorophyllide b + NADPH + H+ (R08915, EC 1.1.1.294). Catalysed by chlorophyll(ide) b reductase: 110019871, 110030692.
  Chlorophyllide b => Chlorophyll b. Chlorophyllide b + Phytyl diphosphate <=> Chlorophyll b + Diphosphate (R09067, EC 2.5.1.62). Catalysed by chlorophyll/bacteriochlorophyll a synthase: 110023188.
  Chlorophyll b => Chlorophyllide b. Chlorophyll b + H2O <=> Chlorophyllide b + Phytol (R09068, EC 3.1.1.14). Catalysed by chlorophyllase: 110032436.
  Chlorophyll b => 7(1)-Hydroxychlorophyll a. 7(1)-Hydroxychlorophyll a + NAD+ <=> Chlorophyll b + NADH + H+ (R09069, EC 1.1.1.294). Catalysed by chlorophyll(ide) b reductase: 110019871, 110030692.
  7(1)-Hydroxychlorophyll a => Chlorophyll a. 7(1)-Hydroxychlorophyll a + 2 Reduced ferredoxin + 2 H+ <=> Chlorophyll a + 2 Oxidized ferredoxin + H2O (R09071, EC 1.17.7.2). Catalysed by 7-hydroxymethyl chlorophyll a reductase: 110038084.
  Chlorophyll a => Pheophytin a. Chlorophyll a + 2 H+ <=> Pheophytin a + Magnesium cation (R08584, EC 4.99.1.10). Catalysed by magnesium dechelatase: 110019890, 110025696.
  Chlorophyll b => 7(1)-Hydroxychlorophyll a. 7(1)-Hydroxychlorophyll a + NADP+ <=> Chlorophyll b + NADPH + H+ (R09070, EC 1.1.1.294). Catalysed by chlorophyll(ide) b reductase: 110019871, 110030692.
  Divinylprotochlorophyllide => Divinyl chlorophyllide a. Divinyl chlorophyllide a + NADP+ <=> Divinylprotochlorophyllide + NADPH + H+ (R06286, EC 1.3.1.33). Catalysed by protochlorophyllide reductase: 110033798.
  Divinyl chlorophyllide a => Chlorophyllide. Divinyl chlorophyllide a + NADPH + H+ <=> Chlorophyllide + NADP+ (R06272, EC 1.3.1.75). Catalysed by divinyl chlorophyllide a 8-vinyl-reductase: 110023072.
  Divinylprotochlorophyllide => Protochlorophyllide. Divinylprotochlorophyllide + NADPH + H+ <=> Protochlorophyllide + NADP+ (R06896, EC 1.3.1.75). Catalysed by divinyl chlorophyllide a 8-vinyl-reductase: 110023072.
  Fe2+ => Fe3+. Oxygen + 4 Fe2+ + 4 H+ <=> 4 Fe3+ + 2 H2O (R00078, EC 1.16.3.1). Catalysed by ferritin heavy chain: 110025625, 110025626, 110025629, 110029463; frataxin: 110032319.
  Biliverdin => (3Z)-Phytochromobilin. (3Z)-Phytochromobilin + 2 Oxidized ferredoxin <=> Biliverdin + 2 Reduced ferredoxin (R03678, EC 1.3.7.4). Catalysed by phytochromobilin:ferredoxin oxidoreductase: 110018338.
  Heme => Heme O. Heme + H2O + trans,trans-Farnesyl diphosphate <=> Heme O + Diphosphate (R07411, EC 2.5.1.141). Catalysed by heme o synthase: 110020579, 110030138.
  Heme O => Heme A. Heme O + H2O + 2 Acceptor <=> Heme A + 2 Reduced acceptor (R07412, EC 1.17.99.9). Catalysed by heme a synthase: 110039256.
  Heme => Biliverdin + Fe2+. Heme + 6 Reduced ferredoxin + 3 Oxygen + 6 H+ <=> Biliverdin + Fe2+ + CO + 6 Oxidized ferredoxin + 3 H2O (R11579, EC 1.14.15.20). Catalysed by heme oxygenase (biliverdin-producing, ferredoxin): 110022387.

Modules complete in this genome
  Heme biosynthesis, plants and bacteria, glutamate => heme (M00121)
